Tetrahydrofolate interconversion in Corynebacterium poyangense

Class: One-carbon metabolism. Proteins placed by automatic annotation (unreviewed entries).

Member: glycine hydroxymethyltransferase (EC 2.1.2.1). Genes: glyA (GP475_04270, A0A7H0SN20)
  (6R)-5,10-methylene-5,6,7,8-tetrahydrofolate + glycine + H2O = (6S)-5,6,7,8-tetrahydrofolate + L-serine [RHEA:15481]
Member: methylenetetrahydrofolate reductase (NADH) (EC 1.5.1.54); methylenetetrahydrofolate reductase [NAD(P)H] (EC 1.5.1.20). Genes: GP475_06085 (A0A7H0SNX9)
  (6S)-5-methyl-5,6,7,8-tetrahydrofolate + NAD(+) = (6R)-5,10-methylene-5,6,7,8-tetrahydrofolate + NADH + H(+) [RHEA:19821]
Member: formate--tetrahydrofolate ligase (EC 6.3.4.3). Genes: fhs (GP475_05915, A0A7H0SNV1)
  (6S)-5,6,7,8-tetrahydrofolate + formate + ATP = (6R)-10-formyltetrahydrofolate + ADP + phosphate [RHEA:20221]
Member: methylenetetrahydrofolate dehydrogenase (NADP(+)) (EC 1.5.1.5); methenyltetrahydrofolate cyclohydrolase (EC 3.5.4.9). Genes: folD (GP475_02870, A0A7H0SMC9)
  (6R)-5,10-methylene-5,6,7,8-tetrahydrofolate + NADP(+) = (6R)-5,10-methenyltetrahydrofolate + NADPH [RHEA:22812]
  (6R)-5,10-methenyltetrahydrofolate + H2O = (6R)-10-formyltetrahydrofolate + H(+) [RHEA:23700]
